Polyprenyl Metabolism in Gordonia araii NBRC 100433
Subsystem of EMBL GEMs Gordonia araii NBRC 100433, a genome-scale metabolic model of Gordonia araii NBRC 100433. It holds 4 reactions and 1 gene.
The model file names no subsystems; reactions are grouped by the subsystem or pathway that their identifiers have in BiGG, VMH, KEGG or MetaCyc, so a group may be only a fragment of its pathway.

1. DCPDPS
   Farnesyl diphosphate + 7 Isopentenyl diphosphate => 7 Diphosphate + (E,E,E,E,E,E,E,Z,Z) Decaprenyl diphosphate  (cytosol)

2. UDPDPS2
   Isopentenyl diphosphate + (E,E,E,E,E,E,E,Z,Z) Decaprenyl diphosphate => Diphosphate + Undecaprenyl diphosphate  (cytosol)
   Genes: WP_007322860.1

3. Decaprenyl synthase, EC 2.5.1.91
   Farnesyl diphosphate + 7 Isopentenyl diphosphate => 7 Diphosphate + All trans Decaprenyl diphosphate  (cytosol)

4. Undecaprenyl-diphosphate synthase
   Isopentenyl diphosphate + All trans Decaprenyl diphosphate => Diphosphate + Undecaprenyl diphosphate  (cytosol)
   Genes: WP_007322860.1